A KEGG organism pathway
Organism: Macadamia integrifolia (macadamia nut) (Eukaryotes > Plants > Eudicots > Protea family)
The steps and any description are KEGG's general ones. This genome's genes are matched to them by orthology.

## Reaction sequence 1
(1) Phytyl diphosphate + Homogentisate => 2-Methyl-6-phytylquinol. Phytyl diphosphate + Homogentisate <=> 2-Methyl-6-phytylquinol + Diphosphate + CO2 (R07500, EC 2.5.1.115). Catalysed by homogentisate phytyltransferase / homogentisate geranylgeranyltransferase: 122063411, 122071717, 122071803, 122072625, 122075717, 122083709, 122093628.
(2) 2-Methyl-6-phytylquinol => 2,3-Dimethyl-5-phytylquinol. 2-Methyl-6-phytylquinol + S-Adenosyl-L-methionine <=> 2,3-Dimethyl-5-phytylquinol + S-Adenosyl-L-homocysteine (R07501, EC 2.1.1.295). Catalysed by MPBQ/MSBQ methyltransferase: 122059318, 122069172, 122071571, 122073267, 122083763, 122092451.
(3) 2,3-Dimethyl-5-phytylquinol <=> gamma-Tocopherol (R07502, EC 5.5.1.24). Catalysed by tocopherol cyclase: 122076820.
(4) gamma-Tocopherol => alpha-Tocopherol. S-Adenosyl-L-methionine + gamma-Tocopherol <=> S-Adenosyl-L-homocysteine + alpha-Tocopherol (R07236, EC 2.1.1.95). Catalysed by tocopherol O-methyltransferase: 122081156.
(5) From the product of step 1: 2-Methyl-6-phytylquinol <=> delta-Tocopherol (R07503, EC 5.5.1.24). Catalysed by tocopherol cyclase: 122076820.
(6) delta-Tocopherol => beta-Tocopherol. delta-Tocopherol + S-Adenosyl-L-methionine <=> beta-Tocopherol + S-Adenosyl-L-homocysteine (R07504, EC 2.1.1.95). Catalysed by tocopherol O-methyltransferase: 122081156.
(7) From the substrate of step 1: Geranylgeranyl diphosphate + Homogentisate => 6-Geranylgeranyl-2-methylbenzene-1,4-diol. Geranylgeranyl diphosphate + Homogentisate <=> Diphosphate + 6-Geranylgeranyl-2-methylbenzene-1,4-diol + CO2 (R10708, EC 2.5.1.116). Catalysed by homogentisate phytyltransferase / homogentisate geranylgeranyltransferase: 122063411, 122071717, 122071803, 122072625, 122075717, 122083709, 122093628.
(8) 6-Geranylgeranyl-2-methylbenzene-1,4-diol => 6-Geranylgeranyl-2,3-dimethylbenzene-1,4-diol. S-Adenosyl-L-methionine + 6-Geranylgeranyl-2-methylbenzene-1,4-diol <=> S-Adenosyl-L-homocysteine + 6-Geranylgeranyl-2,3-dimethylbenzene-1,4-diol (R10710, EC 2.1.1.295). Catalysed by MPBQ/MSBQ methyltransferase: 122059318, 122069172, 122071571, 122073267, 122083763, 122092451.
(9) 6-Geranylgeranyl-2,3-dimethylbenzene-1,4-diol => gamma-Tocotrienol. gamma-Tocotrienol <=> 6-Geranylgeranyl-2,3-dimethylbenzene-1,4-diol (R10624, EC 5.5.1.24). Catalysed by tocopherol cyclase: 122076820.
(10) gamma-Tocotrienol => alpha-Tocotrienol. S-Adenosyl-L-methionine + gamma-Tocotrienol <=> S-Adenosyl-L-homocysteine + alpha-Tocotrienol (R10491, EC 2.1.1.95). Catalysed by tocopherol O-methyltransferase: 122081156.
(11) From the product of step 7: 6-Geranylgeranyl-2-methylbenzene-1,4-diol => delta-Tocotrienol. delta-Tocotrienol <=> 6-Geranylgeranyl-2-methylbenzene-1,4-diol (R10623, EC 5.5.1.24). Catalysed by tocopherol cyclase: 122076820.
(12) delta-Tocotrienol => beta-Tocotrienol. S-Adenosyl-L-methionine + delta-Tocotrienol <=> S-Adenosyl-L-homocysteine + beta-Tocotrienol (R10492, EC 2.1.1.95). Catalysed by tocopherol O-methyltransferase: 122081156.

## Reaction sequence 2
(1) Homogentisate + all-trans-Nonaprenyl diphosphate => 2-Methyl-6-solanyl-1,4-benzoquinol. Homogentisate + all-trans-Nonaprenyl diphosphate <=> 2-Methyl-6-solanyl-1,4-benzoquinol + Diphosphate + CO2 (R08782, EC 2.5.1.117). Catalysed by homogentisate solanesyltransferase: 122061018.
(2) 2-Methyl-6-solanyl-1,4-benzoquinol => Plastoquinol-9. S-Adenosyl-L-methionine + 2-Methyl-6-solanyl-1,4-benzoquinol <=> S-Adenosyl-L-homocysteine + Plastoquinol-9 (R10709, EC 2.1.1.295). Catalysed by MPBQ/MSBQ methyltransferase: 122059318, 122069172, 122071571, 122073267, 122083763, 122092451.

## Reaction sequence 3 (genes listed for only part of it)
(1) 4-Hydroxybenzoate + all-trans-Polyprenyl diphosphate => 4-Hydroxy-3-polyprenylbenzoate. all-trans-Polyprenyl diphosphate + 4-Hydroxybenzoate <=> 4-Hydroxy-3-polyprenylbenzoate + Diphosphate (R05000, EC 2.5.1.39). Catalysed by 4-hydroxybenzoate polyprenyltransferase: 122077195.
(2) 4-Hydroxy-3-polyprenylbenzoate => 3,4-Dihydroxy-5-polyprenylbenzoate. 4-Hydroxy-3-polyprenylbenzoate + 2 Reduced [2Fe-2S] ferredoxin + Oxygen + 2 H+ <=> 3,4-Dihydroxy-5-polyprenylbenzoate + 2 Oxidized [2Fe-2S] ferredoxin + H2O (R08770, EC 1.14.15.45). Catalysed by 4-hydroxy-3-polyprenylbenzoate 5-hydroxylase / 2-methoxy-6-polyprenylphenol 4-hydroxylase: 122091565.
(3) 3,4-Dihydroxy-5-polyprenylbenzoate => 3-Methoxy-4-hydroxy-5-polyprenylbenzoate. 3,4-Dihydroxy-5-polyprenylbenzoate + S-Adenosyl-L-methionine <=> 3-Methoxy-4-hydroxy-5-polyprenylbenzoate + S-Adenosyl-L-homocysteine (R08771, EC 2.1.1.114). Catalysed by polyprenyldihydroxybenzoate methyltransferase / 3-demethylubiquinol 3-O-methyltransferase: 122069676.
(4) 3-Methoxy-4-hydroxy-5-polyprenylbenzoate => 2-Polyprenyl-6-methoxyphenol. 3-Methoxy-4-hydroxy-5-polyprenylbenzoate <=> 2-Polyprenyl-6-methoxyphenol + CO2 (R08772, EC 4.1.1.130). Catalysed by 4-hydroxy-3-methoxy-5-polyprenylbenzoate decarboxylase: 122060934.
(5) 2-Polyprenyl-6-methoxyphenol => 2-Methoxy-6-all-trans-polyprenyl-1,4-benzoquinol. 2-Polyprenyl-6-methoxyphenol + 2 Reduced [2Fe-2S] ferredoxin + Oxygen + 2 H+ <=> 2-Methoxy-6-all-trans-polyprenyl-1,4-benzoquinol + 2 Oxidized [2Fe-2S] ferredoxin + H2O (R13426, EC 1.14.15.46). Catalysed by 4-hydroxy-3-polyprenylbenzoate 5-hydroxylase / 2-methoxy-6-polyprenylphenol 4-hydroxylase: 122091565.
(6) 2-Methoxy-6-all-trans-polyprenyl-1,4-benzoquinol => 5-Methoxy-2-methyl-3-(all-trans-polyprenyl)benzene-1,4-diol. S-Adenosyl-L-methionine + 2-Methoxy-6-all-trans-polyprenyl-1,4-benzoquinol <=> S-Adenosyl-L-homocysteine + 5-Methoxy-2-methyl-3-(all-trans-polyprenyl)benzene-1,4-diol (R09737, EC 2.1.1.201). Catalysed by 2-methoxy-6-polyprenyl-1,4-benzoquinol methylase: 122075843.
(7) 5-Methoxy-2-methyl-3-(all-trans-polyprenyl)benzene-1,4-diol <=> 2-Polyprenyl-3-methyl-6-methoxy-1,4-benzoquinone. Reaction R13456. No gene is listed for this step.
(8) 2-Polyprenyl-3-methyl-6-methoxy-1,4-benzoquinone => 2-Polyprenyl-3-methyl-5-hydroxy-6-methoxy-1,4-benzoquinone. Reaction R13408. No gene is listed for this step.
(9) 2-Polyprenyl-3-methyl-5-hydroxy-6-methoxy-1,4-benzoquinone <=> Ubiquinone. 2-Polyprenyl-3-methyl-5-hydroxy-6-methoxy-1,4-benzoquinone + S-Adenosyl-L-methionine <=> Ubiquinone + S-Adenosyl-L-homocysteine (R08781, EC 2.1.1.64). Catalysed by polyprenyldihydroxybenzoate methyltransferase / 3-demethylubiquinol 3-O-methyltransferase: 122069676.

## Reaction sequence 4 (genes listed for only part of it)
(1) Chorismate <=> Isochorismate (R01717, EC 5.4.4.2). Catalysed by menaquinone-specific isochorismate synthase: 122085519.
(2) Isochorismate => 2-Succinyl-5-enolpyruvyl-6-hydroxy-3-cyclohexene-1-carboxylate. Reaction R08165. No gene is listed for this step.
(3) 2-Succinyl-5-enolpyruvyl-6-hydroxy-3-cyclohexene-1-carboxylate => (1R,6R)-6-Hydroxy-2-succinylcyclohexa-2,4-diene-1-carboxylate. Reaction R08166. No gene is listed for this step.
(4) (1R,6R)-6-Hydroxy-2-succinylcyclohexa-2,4-diene-1-carboxylate => 2-Succinylbenzoate. Reaction R04031. No gene is listed for this step.
(5) 2-Succinylbenzoate => 2-Succinylbenzoyl-CoA. ATP + 2-Succinylbenzoate + CoA <=> AMP + Diphosphate + 2-Succinylbenzoyl-CoA (R04030, EC 6.2.1.26). Catalysed by o-succinylbenzoate---CoA ligase: 122079533.
(6) 2-Succinylbenzoyl-CoA <=> 1,4-Dihydroxy-2-naphthoyl-CoA. 2-Succinylbenzoyl-CoA <=> 1,4-Dihydroxy-2-naphthoyl-CoA + H2O (R07263, EC 4.1.3.36). Catalysed by naphthoate synthase: 122079342.
(7) 1,4-Dihydroxy-2-naphthoyl-CoA => 1,4-Dihydroxy-2-naphthoate. 1,4-Dihydroxy-2-naphthoyl-CoA + H2O <=> 1,4-Dihydroxy-2-naphthoate + CoA (R07262, EC 3.1.2.28). Catalysed by 1,4-dihydroxy-2-naphthoyl-CoA hydrolase: 122057337, 122063710, 122073518.
(8) 1,4-Dihydroxy-2-naphthoate => 2-Carboxy-1,4-naphthoquinone. Reaction R12254. No gene is listed for this step.
(9) 2-Carboxy-1,4-naphthoquinone + Phytyl diphosphate => 2-Phytyl-1,4-naphthoquinone. Phytyl diphosphate + 2-Carboxy-1,4-naphthoquinone <=> 2-Phytyl-1,4-naphthoquinone + Diphosphate + CO2 (R12255, EC 2.5.1.130). Catalysed by 2-carboxy-1,4-naphthoquinone phytyltransferase: 122059601.
(10) 2-Phytyl-1,4-naphthoquinone => Demethylphylloquinol. 2-Phytyl-1,4-naphthoquinone + NADPH + H+ <=> Demethylphylloquinol + NADP+ (R11061, EC 1.6.5.12). Catalysed by demethylphylloquinone reductase: 122063951, 122069453, 122081702.
(11) Demethylphylloquinol => Phylloquinol. Demethylphylloquinol + S-Adenosyl-L-methionine <=> Phylloquinol + S-Adenosyl-L-homocysteine (R04994, EC 2.1.1.329). Catalysed by demethylphylloquinol methyltransferase: 122076580, 122079414.

## Further reactions
* Phylloquinone => Phylloquinol. Phylloquinone + NADH + H+ <=> Phylloquinol + NAD+ (R03816, EC 1.6.5.2). Catalysed by NAD(P)H dehydrogenase (quinone): 122057464, 122058926, 122070055, 122083189, 122093731.
* Menaquinone => Menaquinol. Menaquinone + H+ + NADH <=> Menaquinol + NAD+ (R02964, EC 1.6.5.2). Catalysed by NAD(P)H dehydrogenase (quinone): 122057464, 122058926, 122070055, 122083189, 122093731.
* L-Tyrosine => 3-(4-Hydroxyphenyl)pyruvate. L-Tyrosine + 2-Oxoglutarate <=> 3-(4-Hydroxyphenyl)pyruvate + L-Glutamate (R00734, EC 2.6.1.5). Catalysed by tyrosine aminotransferase: 122080293, 122083545, 122084327.
* 3-(4-Hydroxyphenyl)pyruvate => Homogentisate. 3-(4-Hydroxyphenyl)pyruvate + Oxygen <=> Homogentisate + CO2 (R02521, EC 1.13.11.27). Catalysed by 4-hydroxyphenylpyruvate dioxygenase: 122094396.
* 3-(4-Hydroxyphenyl)pyruvate => (R)-3-(4-Hydroxyphenyl)lactate. (R)-3-(4-Hydroxyphenyl)lactate + NAD+ <=> 3-(4-Hydroxyphenyl)pyruvate + NADH + H+ (R03337, EC 1.1.1.237). Catalysed by hydroxyphenylpyruvate reductase: 122066597, 122066860, 122082675, 122082676.
* 4-Coumarate => p-Coumaroyl-CoA. ATP + 4-Coumarate + CoA <=> AMP + Diphosphate + p-Coumaroyl-CoA (R01616, EC 6.2.1.12). Catalysed by 4-coumarate--CoA ligase: 122058254, 122061771, 122063255, 122063272, 122063273, 122063275, 122069804, 122070608, 122073531, 122074900, 122079309, 122079310, 122079311, 122080076, 122093674, 122094069, 122094167.
* 3-(4-Hydroxyphenyl)pyruvate => (R)-3-(4-Hydroxyphenyl)lactate. (R)-3-(4-Hydroxyphenyl)lactate + NADP+ <=> 3-(4-Hydroxyphenyl)pyruvate + NADPH + H+ (R03339, EC 1.1.1.237). Catalysed by hydroxyphenylpyruvate reductase: 122066597, 122066860, 122082675, 122082676.
* 2-Hexaprenyl-3-methyl-5-hydroxy-6-methoxy-1,4-benzoquinone => Ubiquinone. 2-Hexaprenyl-3-methyl-5-hydroxy-6-methoxy-1,4-benzoquinone + S-Adenosyl-L-methionine <=> Ubiquinone-6 + S-Adenosyl-L-homocysteine (R02175, EC 2.1.1.64). Catalysed by polyprenyldihydroxybenzoate methyltransferase / 3-demethylubiquinol 3-O-methyltransferase: 122069676.
* trans-Cinnamate => 4-Coumarate. trans-Cinnamate + [Reduced NADPH---hemoprotein reductase] + Oxygen <=> 4-Coumarate + [Oxidized NADPH---hemoprotein reductase] + H2O (R02253, EC 1.14.14.91). Catalysed by trans-cinnamate 4-monooxygenase: 122069001, 122079373.
* S-Adenosyl-L-methionine + 3-Demethylubiquinone-9 <=> S-Adenosyl-L-homocysteine + Ubiquinone-9 (R07235, EC 2.1.1.64). Catalysed by polyprenyldihydroxybenzoate methyltransferase / 3-demethylubiquinol 3-O-methyltransferase: 122069676.
* 2-Polyprenyl-6-methoxyphenol + Oxygen <=> 2-Polyprenyl-6-methoxy-1,4-benzoquinone + H2O (R08773, EC 1.14.13.-). Catalysed by 4-hydroxy-3-polyprenylbenzoate 5-hydroxylase / 2-methoxy-6-polyprenylphenol 4-hydroxylase: 122091565.
* 2-Polyprenyl-6-methoxy-1,4-benzoquinone + S-Adenosyl-L-methionine <=> 2-Polyprenyl-3-methyl-6-methoxy-1,4-benzoquinone + S-Adenosyl-L-homocysteine (R08774). Catalysed by 2-methoxy-6-polyprenyl-1,4-benzoquinol methylase: 122075843.

Name of this pathway: Ubiquinone and other terpenoid-quinone biosynthesis - Macadamia integrifolia (macadamia nut)
KEGG pathway ming00130
Class: Metabolism > Metabolism of cofactors and vitamins

Ubiquinone (UQ), also called coenzyme Q, and plastoquinone (PQ) are electron carriers in oxidative phosphorylation and photosynthesis, respectively. The quinoid nucleus of ubiquinone is derived from the shikimate pathway; 4-hydroxybenzoate is directly formed from chorismate in bacteria, while it can be formed from either chorismate or tyrosine in yeast. The following biosynthesis of terpenoid moiety involves reactions of prenylation, decarboxylation, and three hydroxylations alternating with three methylations. The order of these reactions are somewhat different between bacteria and yeast. Phylloquinone (vitamin K1), menaquinone (vitamin K2), and tocopherol (vitamin E) are fat-soluble vitamins. Phylloquinone is a compound present in all photosynthetic plants serving as a cofactor for photosystem I-mediated electron transport. Menaquinone is an obligatory component of the electron-transfer pathway in bacteria.

## Modules complete in this genome
* Tocopherol/tocotorienol biosynthesis, homogentisate + phytyl/geranylgeranyl-PP => tocopherol/tocotorienol (M00112)
* Plastoquinone biosynthesis, homogentisate + solanesyl-PP => plastoquinol (M00933)
